Organism: Paenibacillus contaminans. Proteins placed by automatic annotation (unreviewed entries).

Sub-pathway: CoA from (R)-pantothenate
Step 1 of 5: pantothenate kinase (EC 2.7.1.33). Genes: coaX (DQG23_39080, A0A329LR67), coaA (DQG23_34340, A0A329LXR5)
  (R)-pantothenate + ATP = (R)-4'-phosphopantothenate + ADP + H(+) [RHEA:16373]
Step 3 of 5: phosphopantothenoylcysteine decarboxylase (EC 4.1.1.36); phosphopantothenate--cysteine ligase (CTP) (EC 6.3.2.5). Genes: coaBC (DQG23_18675, A0A329MK42)
  N-[(R)-4-phosphopantothenoyl]-L-cysteine + H(+) = (R)-4'-phosphopantetheine + CO2 [RHEA:16793]
  (R)-4'-phosphopantothenate + L-cysteine + CTP = N-[(R)-4-phosphopantothenoyl]-L-cysteine + CMP + diphosphate + H(+) [RHEA:19397]
Step 4 of 5: pantetheine-phosphate adenylyltransferase (EC 2.7.7.3). Genes: coaD (DQG23_18870, A0A329MJZ9)
  (R)-4'-phosphopantetheine + ATP + H(+) = 3'-dephospho-CoA + diphosphate [RHEA:19801]
Step 5 of 5: dephospho-CoA kinase (EC 2.7.1.24). Genes: coaE (DQG23_37420, A0A329LTQ8)
  3'-dephospho-CoA + ATP = ADP + CoA + H(+) [RHEA:18245]

Pathway: coenzyme A biosynthesis (cofactor biosynthesis) in Paenibacillus contaminans.
